NAD(+) biosynthesis in Candidatus Campylobacter infans

Class: Cofactor biosynthesis. Proteins placed by automatic annotation (unreviewed entries).

Sub-pathway: nicotinate D-ribonucleotide from nicotinate
Step 1 of 1: nicotinate phosphoribosyltransferase (EC 6.3.4.21). Genes: pncBI (CINF_0336, A0A7H9CFC7)
  5-phospho-alpha-D-ribose 1-diphosphate + nicotinate + ATP + H2O = nicotinate beta-D-ribonucleotide + ADP + phosphate + diphosphate [RHEA:36163]

Sub-pathway: deamido-NAD(+) from nicotinate D-ribonucleotide
Step 1 of 1: nicotinate-nucleotide adenylyltransferase (EC 2.7.7.18). Genes: nadD/rsfS (CINF_1576, A0A7H9CK80)
  nicotinate beta-D-ribonucleotide + ATP + H(+) = deamido-NAD(+) + diphosphate [RHEA:22860]

Sub-pathway: NAD(+) from deamido-NAD(+) (ammonia route)
Step 1 of 1: NAD(+) synthase (EC 6.3.1.5). Genes: nadE (CINF_0700, A0A7H9CHR9)
  deamido-NAD(+) + NH4(+) + ATP = AMP + diphosphate + NAD(+) + H(+) [RHEA:21188]
